# Secondary metabolism > terpenoids > isoprenyl diphosphate biosynthesis > isoprenyl diphosphate synthase (IDS)

Organism: Daucus carota
Source: MapMan bin assignment (PLAZA 5.0)

Genes assigned to this bin (7):
DCAR_003739, DCAR_012751, DCAR_016697, DCAR_017220, DCAR_022830, DCAR_027312, DCAR_028137

Identifier: 9.1.3.3
Parent bin: Secondary metabolism > terpenoids > isoprenyl diphosphate biosynthesis
